Sec pathway in Sulfuracidifex tepidarius IC-007

Genome GCF_008326385.1 (Crenarchaeota); 3 of 9 orthologous groups present.

- SecY, Preprotein translocase subunit SecY (COG0201): F1551_RS07400 (WP_054844967.1, 465 aa)
- Srp, Signal recognition particle GTPase Srp/Ffh (COG0541): F1551_RS04890 (WP_149528456.1, 445 aa)
- FtsY, Signal recognition particle GTPase FtsY (COG0552): F1551_RS04995 (WP_054845579.1, 302 aa)
Not found in this genome: SecA (COG0653), SecB (COG1952), SecE (COG0690), SecG (COG1314), YidC (COG0706), Oxa1 (COG1422)
